# Phytohormone action > cytokinin > perception and signal transduction > A-type ARR response negative regulator

Organism: Gossypium hirsutum
Source: MapMan bin assignment (PLAZA 5.0)

Genes assigned to this bin (22):
- Gohir.D04G138500
- Gohir.D06G046000
- Gohir.A04G099100
- Gohir.D05G238100
- Gohir.A06G045500
- Gohir.A05G235900
- Gohir.A10G179300
- Gohir.D10G185900
- Gohir.A09G170000
- Gohir.D10G187200
- Gohir.D10G185800
- Gohir.D13G004300
- Gohir.A13G004600
- Gohir.A05G278900
- Gohir.D09G165600
- Gohir.D04G015100
- Gohir.D05G280600
- Gohir.A10G184400
- Gohir.A05G400700
- Gohir.D10G191500
- Gohir.A10G179350
- Gohir.A10G180200

Identifier: 11.4.2.5
Parent bin: Phytohormone action > cytokinin > perception and signal transduction
